# KN538915.1_FG015 targets

Organism: Oryza longistaminata
Source: PlantRegMap
Method: promoter scan with the factor's binding motif, no further support

Genes with the motif in their promoter (1304):
KN539159.1_FG002, KN540757.1_FG002, AMDW01040277.1_FG001, KN542341.1_FG002, KN539954.1_FG002, KN540088.1_FG005, KN539460.1_FG005, KN540141.1_FG011, KN540459.1_FG005, KN538824.1_FG006, KN542260.1_FG002, KN539518.1_FG005, KN539510.1_FG009, KN538987.1_FG003, KN540595.1_FG003, KN541713.1_FG002, KN540443.1_FG006, KN540638.1_FG002, AMDW01019236.1_FG001, KN538824.1_FG012, KN539194.1_FG008, KN538689.1_FG120, KN538690.1_FG030, KN540288.1_FG004, KN539356.1_FG010,
KN538751.1_FG015, KN538688.1_FG178, KN539253.1_FG007, KN539207.1_FG003, KN539203.1_FG007, KN539355.1_FG006, KN538682.1_FG100, KN539180.1_FG015, KN543014.1_FG001, KN538797.1_FG012, KN538999.1_FG004, KN538989.1_FG009, KN544865.1_FG001, KN539012.1_FG004, KN540121.1_FG003, KN538799.1_FG005, KN538816.1_FG013, KN539451.1_FG005, KN541053.1_FG001, KN538756.1_FG004, KN538936.1_FG003, KN540747.1_FG005, AMDW01032896.1_FG001, KN540185.1_FG003, KN540435.1_FG003,
KN538705.1_FG048, KN540998.1_FG003, KN538904.1_FG018, KN539101.1_FG007, KN538682.1_FG256, KN541246.1_FG004, KN538861.1_FG012, KN541167.1_FG001, KN539490.1_FG008, AMDW01036234.1_FG001, KN538739.1_FG052, KN539210.1_FG002, KN538745.1_FG020, KN541730.1_FG001, KN539953.1_FG004, KN539123.1_FG011, KN539991.1_FG011, KN540074.1_FG007, KN539116.1_FG019, KN538683.1_FG100, AMDW01069242.1_FG001, KN538743.1_FG015, KN539870.1_FG003, KN540370.1_FG002, KN538709.1_FG095,
KN538717.1_FG007, KN540549.1_FG004, KN539371.1_FG010, KN542766.1_FG001, KN539084.1_FG007, KN539633.1_FG005, KN539173.1_FG008, KN539594.1_FG002, KN539223.1_FG013, KN538695.1_FG043, AMDW01015746.1_FG001, KN542927.1_FG002, KN538709.1_FG044, AMDW01040236.1_FG001, KN538702.1_FG009, KN538890.1_FG034, KN538785.1_FG058, KN538959.1_FG003, KN538938.1_FG016, KN539208.1_FG002, AMDW01040812.1_FG002, KN538755.1_FG031, KN539030.1_FG001, KN540310.1_FG004, KN541345.1_FG003,
KN538788.1_FG004, AMDW01125615.1_FG001, KN538706.1_FG028, KN539138.1_FG008, KN542752.1_FG001, KN539224.1_FG013, KN540191.1_FG001, KN543096.1_FG001, KN538794.1_FG033, KN539135.1_FG008, KN538913.1_FG008, KN541197.1_FG001, KN540911.1_FG004, KN541395.1_FG002, KN539528.1_FG002, KN539029.1_FG004, KN539782.1_FG003, KN539089.1_FG006, KN538840.1_FG008, KN538814.1_FG010, KN539458.1_FG010, KN539991.1_FG001, KN539248.1_FG008, KN541057.1_FG001, KN538831.1_FG053,
KN538681.1_FG009, AMDW01040838.1_FG001, KN538731.1_FG012, KN540715.1_FG005, KN539122.1_FG004, KN539986.1_FG004, KN540117.1_FG002, KN539725.1_FG002, KN538683.1_FG002, KN540362.1_FG001, KN541182.1_FG001, KN538712.1_FG026, KN542824.1_FG002, KN539477.1_FG010, AMDW01068829.1_FG001, KN541320.1_FG002, AMDW01029633.1_FG001, KN540140.1_FG002, KN539848.1_FG007, KN539034.1_FG011, KN540503.1_FG003, KN539816.1_FG006, KN541680.1_FG001, KN540159.1_FG004, KN538726.1_FG006,
KN539809.1_FG007, KN539369.1_FG006, KN539142.1_FG010, KN538698.1_FG082, KN540694.1_FG004, KN541010.1_FG002, KN541561.1_FG003, KN541464.1_FG001, KN539591.1_FG009, KN539278.1_FG007, KN540684.1_FG004, KN539270.1_FG003, KN540200.1_FG004, KN540045.1_FG004, KN539046.1_FG018, KN540047.1_FG009, KN538834.1_FG002, AMDW01033864.1_FG001, KN538821.1_FG027, KN539047.1_FG006, KN538809.1_FG009, KN541633.1_FG003, KN539477.1_FG003, KN538715.1_FG112, KN538764.1_FG036,
KN538771.1_FG043, KN539715.1_FG004, KN538790.1_FG015, KN539676.1_FG002, KN539950.1_FG001, KN539979.1_FG002, KN539495.1_FG010, KN538697.1_FG047, KN539580.1_FG010, KN542280.1_FG001, KN542039.1_FG002, KN538718.1_FG106, KN541730.1_FG003, KN540470.1_FG003, KN542446.1_FG001, KN540618.1_FG003, KN538764.1_FG011, KN540524.1_FG003, KN538702.1_FG124, KN538987.1_FG002, KN539416.1_FG008, AMDW01021890.1_FG001, KN538704.1_FG014, KN539016.1_FG008, KN539785.1_FG006,
KN538905.1_FG017, KN539304.1_FG008, KN539241.1_FG012, KN541067.1_FG001, KN542056.1_FG001, KN539362.1_FG005, KN539119.1_FG004, KN538871.1_FG025, KN539308.1_FG003, KN540165.1_FG006, KN539234.1_FG008, KN538688.1_FG187, KN540649.1_FG004, KN541495.1_FG002, KN541732.1_FG007, KN538685.1_FG153, KN545551.1_FG001, KN538781.1_FG003, KN539021.1_FG016, KN538743.1_FG050, KN539265.1_FG002, KN538794.1_FG031, KN538800.1_FG029, KN539846.1_FG008, KN538964.1_FG006,
KN538909.1_FG023, KN541122.1_FG002, KN538714.1_FG069, KN538972.1_FG012, KN542066.1_FG005, KN539185.1_FG002, KN538687.1_FG055, KN539679.1_FG006, KN540028.1_FG006, KN538710.1_FG008, KN538833.1_FG055, KN540802.1_FG002, KN538681.1_FG135, KN541396.1_FG001, KN539990.1_FG001, KN542044.1_FG001, KN540344.1_FG001, KN538886.1_FG003, KN538681.1_FG257, KN538694.1_FG004, KN539436.1_FG006, KN539651.1_FG001, KN538909.1_FG001, AMDW01040695.1_FG001, KN539373.1_FG006,
KN539459.1_FG001, KN541737.1_FG002, KN540169.1_FG006, KN538687.1_FG013, KN542834.1_FG002, KN538776.1_FG012, AMDW01039943.1_FG001, KN540295.1_FG002, KN538750.1_FG007, AMDW01029772.1_FG001, KN538714.1_FG009, KN540050.1_FG003, AMDW01040260.1_FG001, KN539323.1_FG004, KN539823.1_FG006, KN539251.1_FG001, KN539020.1_FG008, KN541022.1_FG001, KN538684.1_FG212, KN543107.1_FG001, KN540098.1_FG002, KN539129.1_FG012, KN545949.1_FG001, KN539196.1_FG008, KN539145.1_FG008,
KN541060.1_FG001, KN538756.1_FG046, KN538766.1_FG001, KN538728.1_FG031, KN540146.1_FG009, KN539406.1_FG005, KN538736.1_FG009, KN538941.1_FG004, KN541013.1_FG005, KN541759.1_FG001, KN539506.1_FG008, KN542464.1_FG001, KN538811.1_FG010, KN539106.1_FG014, KN538985.1_FG019, KN538805.1_FG040, KN539228.1_FG008, KN539606.1_FG004, KN538807.1_FG003, KN538683.1_FG107, KN538858.1_FG011, KN539097.1_FG013, KN539743.1_FG004, KN541122.1_FG003, AMDW01040487.1_FG001,
KN539645.1_FG006, KN540981.1_FG002, KN538917.1_FG008, KN539938.1_FG002, KN540422.1_FG005, KN539277.1_FG013, KN539298.1_FG007, KN540541.1_FG007, KN538703.1_FG088, KN538685.1_FG045, KN540826.1_FG001, KN539937.1_FG003, KN540466.1_FG004, KN539645.1_FG002, AMDW01040811.1_FG002, KN539126.1_FG001, KN540460.1_FG003, KN538956.1_FG021, KN539536.1_FG005, KN540542.1_FG001, KN544791.1_FG001, KN539399.1_FG010, KN538948.1_FG014, KN539151.1_FG006, KN539839.1_FG010,
KN544472.1_FG001, KN539161.1_FG007, KN538920.1_FG004, KN538695.1_FG013, KN540471.1_FG004, KN540277.1_FG003, KN539880.1_FG003, KN539136.1_FG014, KN539516.1_FG004, KN538761.1_FG039, KN542063.1_FG001, KN539936.1_FG010, KN539185.1_FG007, KN538685.1_FG015, KN538848.1_FG042, KN540192.1_FG003, KN539496.1_FG011, KN538688.1_FG176, KN538961.1_FG003, KN538684.1_FG101, KN539060.1_FG009, KN539576.1_FG003, KN538912.1_FG004, KN539719.1_FG008, KN540939.1_FG002,
KN538898.1_FG022, KN539424.1_FG015, KN539534.1_FG009, KN538681.1_FG137, KN540013.1_FG003, KN539984.1_FG005, KN538969.1_FG001, KN541891.1_FG002, KN539684.1_FG004, KN541248.1_FG003, KN539029.1_FG006, KN541050.1_FG004, KN538950.1_FG018, KN539411.1_FG009, KN542007.1_FG002, KN540265.1_FG002, KN540523.1_FG002, KN541279.1_FG003, KN538942.1_FG011, KN539806.1_FG007, KN544188.1_FG001, KN539976.1_FG005, KN539031.1_FG019, KN538777.1_FG008, KN538686.1_FG001,
KN538980.1_FG001, KN539403.1_FG012, KN539853.1_FG002, KN538850.1_FG003, KN540504.1_FG002, KN540715.1_FG004, KN541698.1_FG002, KN539217.1_FG009, KN538961.1_FG006, KN538856.1_FG010, KN544987.1_FG001, KN539815.1_FG005, KN539873.1_FG001, KN539006.1_FG006, KN538899.1_FG001, KN541354.1_FG002, KN539396.1_FG004, KN541846.1_FG003, KN538909.1_FG021, KN539487.1_FG007, KN539550.1_FG002, AMDW01038738.1_FG001, KN538970.1_FG010, KN541672.1_FG001, KN540203.1_FG008,
KN542143.1_FG002, KN540164.1_FG004, KN538853.1_FG033, AMDW01038897.1_FG001, KN539363.1_FG001, KN538687.1_FG006, KN539644.1_FG003, KN538912.1_FG009, KN540356.1_FG003, KN541030.1_FG003, KN538763.1_FG003, KN538717.1_FG089, KN538681.1_FG102, KN544969.1_FG001, KN538684.1_FG104, KN541483.1_FG001, KN539255.1_FG004, KN538893.1_FG008, KN538807.1_FG058, KN539393.1_FG002, KN539644.1_FG005, KN539562.1_FG005, KN539024.1_FG005, KN539469.1_FG008, KN539384.1_FG010,
KN538872.1_FG013, KN538858.1_FG004, KN539952.1_FG001, KN538879.1_FG003, KN538742.1_FG019, KN538820.1_FG011, KN539284.1_FG009, KN542456.1_FG002, KN538836.1_FG008, KN539315.1_FG010, KN540759.1_FG001, KN540698.1_FG004, KN538775.1_FG037, KN538716.1_FG002, KN538684.1_FG045, KN539416.1_FG012, KN539005.1_FG002, KN539016.1_FG001, KN538879.1_FG022, KN540368.1_FG003, KN538857.1_FG027, AMDW01029883.1_FG001, KN540245.1_FG002, KN539673.1_FG002, KN539211.1_FG006,
KN539674.1_FG002, KN538686.1_FG010, KN542319.1_FG001, KN539731.1_FG001, KN539218.1_FG003, KN540122.1_FG001, KN538912.1_FG014, KN539216.1_FG004, KN538777.1_FG051, KN540124.1_FG002, KN539327.1_FG009, KN539560.1_FG006, KN541581.1_FG002, AMDW01038468.1_FG001, KN538922.1_FG025, KN538858.1_FG010, KN538681.1_FG139, KN541692.1_FG004, KN539803.1_FG008, KN538831.1_FG010, KN538760.1_FG003, KN539364.1_FG001, KN538726.1_FG005, KN542736.1_FG002, KN539210.1_FG001,
KN538687.1_FG098, KN539933.1_FG003, KN539027.1_FG016, KN538727.1_FG041, KN540026.1_FG005, KN541714.1_FG001, KN538994.1_FG010, KN538698.1_FG088, KN541086.1_FG005, KN539354.1_FG009, KN539186.1_FG013, KN538853.1_FG004, KN541194.1_FG001, KN539367.1_FG001, KN538774.1_FG010, AMDW01055087.1_FG001, KN538991.1_FG014, KN539310.1_FG015, KN539199.1_FG002, KN539117.1_FG016, KN540801.1_FG003, KN539063.1_FG003, KN539813.1_FG006, KN538777.1_FG023, KN538688.1_FG050,
KN538725.1_FG016, KN538848.1_FG039, KN539238.1_FG003, KN540443.1_FG009, KN538916.1_FG011, KN538693.1_FG022, KN538745.1_FG087, KN539483.1_FG003, KN538795.1_FG034, KN538959.1_FG002, KN538996.1_FG007, AMDW01036035.1_FG001, KN540589.1_FG004, KN541628.1_FG001, KN539315.1_FG014, KN539517.1_FG008, KN538813.1_FG008, KN539306.1_FG001, KN541697.1_FG001, KN539223.1_FG004, KN539672.1_FG008, KN540043.1_FG003, KN539112.1_FG003, KN541470.1_FG001, KN539913.1_FG004,
KN540748.1_FG001, KN538920.1_FG028, KN538899.1_FG008, KN539267.1_FG014, KN538786.1_FG012, KN538698.1_FG048, AMDW01039472.1_FG001, KN538977.1_FG016, KN539553.1_FG003, KN538731.1_FG032, KN540680.1_FG003, KN538711.1_FG058, KN539535.1_FG008, KN539166.1_FG002, KN538807.1_FG049, KN538826.1_FG017, KN538886.1_FG011, KN539277.1_FG001, KN540028.1_FG004, KN539732.1_FG002, KN541994.1_FG001, KN539959.1_FG003, KN539265.1_FG009, KN538733.1_FG016, KN538999.1_FG014,
KN539096.1_FG004, KN539911.1_FG006, KN540148.1_FG008, KN538730.1_FG023, AMDW01039791.1_FG001, KN539125.1_FG001, KN540415.1_FG001, KN541538.1_FG001, KN539374.1_FG005, KN539898.1_FG006, KN539477.1_FG015, KN539531.1_FG001, KN538795.1_FG006, KN540923.1_FG003, KN538893.1_FG035, KN538842.1_FG023, KN543075.1_FG001, KN538957.1_FG018, KN541961.1_FG001, KN540940.1_FG004, KN545019.1_FG001, KN539091.1_FG008, KN540168.1_FG005, KN538709.1_FG106, KN538682.1_FG219,
KN539969.1_FG006, KN538814.1_FG053, KN538877.1_FG002, KN539451.1_FG003, KN540029.1_FG001, KN542485.1_FG001, KN539562.1_FG003, KN539212.1_FG001, KN538920.1_FG003, KN539978.1_FG002, KN539421.1_FG001, KN539749.1_FG003, KN539165.1_FG005, KN538806.1_FG010, KN541549.1_FG001, KN539752.1_FG002, KN538694.1_FG036, KN546000.1_FG001, KN538986.1_FG002, KN540074.1_FG005, AMDW01036034.1_FG001, KN538737.1_FG050, KN540405.1_FG002, KN538700.1_FG013, KN540116.1_FG004,
KN540612.1_FG001, KN540639.1_FG001, KN538882.1_FG002, KN541661.1_FG001, KN539685.1_FG002, KN539478.1_FG007, KN539463.1_FG012, KN540045.1_FG003, KN542972.1_FG001, KN543205.1_FG001, KN539006.1_FG011, KN540544.1_FG004, KN539092.1_FG007, KN539161.1_FG010, KN542694.1_FG003, KN540092.1_FG001, KN540168.1_FG007, KN539091.1_FG012, KN538870.1_FG022, KN539078.1_FG005, KN540955.1_FG003, KN539202.1_FG007, KN538967.1_FG005, KN543300.1_FG001, KN538757.1_FG005,
KN539559.1_FG011, KN539233.1_FG001, KN540471.1_FG002, KN539963.1_FG002, KN538750.1_FG001, KN538886.1_FG018, KN539653.1_FG003, KN539062.1_FG003, KN538751.1_FG067, KN538683.1_FG080, KN541836.1_FG001, KN541615.1_FG001, KN538835.1_FG020, KN539804.1_FG002, KN538682.1_FG275, KN538975.1_FG006, KN539080.1_FG008, KN539142.1_FG014, KN541298.1_FG002, KN538938.1_FG021, KN539455.1_FG001, KN538995.1_FG011, KN538806.1_FG012, KN539194.1_FG010, KN540322.1_FG009,
KN540345.1_FG007, KN540146.1_FG005, KN541081.1_FG003, KN541425.1_FG001, KN539468.1_FG006, KN538822.1_FG010, KN541275.1_FG001, KN538687.1_FG140, KN544167.1_FG001, KN538906.1_FG010, KN538812.1_FG020, KN539772.1_FG004, AMDW01056164.1_FG001, KN539538.1_FG003, KN538764.1_FG040, AMDW01040699.1_FG001, KN540909.1_FG006, KN539960.1_FG004, KN539865.1_FG004, KN542242.1_FG002, KN539684.1_FG009, KN541253.1_FG002, KN543652.1_FG001, KN541122.1_FG005, KN539230.1_FG013,
KN538686.1_FG006, KN540879.1_FG003, KN539775.1_FG003, KN538829.1_FG001, KN538989.1_FG016, KN538867.1_FG029, KN539335.1_FG004, KN539644.1_FG007, KN542691.1_FG001, KN539620.1_FG008, KN539787.1_FG002, KN539103.1_FG014, KN540658.1_FG002, KN538683.1_FG066, KN541841.1_FG001, KN538964.1_FG009, KN539661.1_FG001, KN538849.1_FG003, KN541783.1_FG002, KN540045.1_FG002, KN539453.1_FG002, KN538725.1_FG018, KN539526.1_FG003, KN539473.1_FG008, KN544875.1_FG001,
KN539153.1_FG005, KN540420.1_FG005, KN540591.1_FG002, KN542261.1_FG001, KN539918.1_FG007, KN538903.1_FG016, KN539424.1_FG014, KN539447.1_FG006, KN542422.1_FG001, KN539897.1_FG004, KN539968.1_FG008, KN542377.1_FG001, AMDW01040197.1_FG001, KN539039.1_FG007, KN538693.1_FG143, KN539705.1_FG007, KN539218.1_FG006, KN538801.1_FG022, KN539124.1_FG007, KN541939.1_FG002, KN539309.1_FG004, KN539823.1_FG002, KN542617.1_FG001, KN539001.1_FG007, KN539723.1_FG005,
KN539074.1_FG006, KN539966.1_FG004, KN539297.1_FG007, KN538718.1_FG100, KN539015.1_FG007, KN540139.1_FG005, KN539329.1_FG004, KN539141.1_FG008, KN538878.1_FG031, KN540443.1_FG002, AMDW01078476.1_FG001, KN539517.1_FG002, KN538717.1_FG084, KN538689.1_FG092, KN539837.1_FG003, KN543305.1_FG001, KN541365.1_FG001, KN539792.1_FG002, KN539021.1_FG010, KN538702.1_FG068, KN541282.1_FG003, KN538858.1_FG001, KN538754.1_FG021, KN539311.1_FG003, KN538884.1_FG014,
KN539314.1_FG003, KN539027.1_FG011, KN541419.1_FG001, KN539370.1_FG006, KN538799.1_FG008, KN539143.1_FG006, KN541151.1_FG001, KN540477.1_FG007, AMDW01040353.1_FG001, KN539885.1_FG011, KN538916.1_FG002, KN540906.1_FG004, KN539516.1_FG006, KN539069.1_FG004, KN539144.1_FG005, KN538785.1_FG016, KN539981.1_FG002, KN539722.1_FG003, KN540097.1_FG003, KN540735.1_FG002, KN539704.1_FG005, KN538685.1_FG085, KN544345.1_FG001, KN540069.1_FG005, KN541282.1_FG001,
KN543601.1_FG001, KN544146.1_FG001, KN538786.1_FG020, KN539179.1_FG002, KN539353.1_FG007, KN538681.1_FG134, KN539390.1_FG014, KN539177.1_FG012, KN538794.1_FG029, KN544255.1_FG001, KN538771.1_FG014, KN538783.1_FG040, KN538968.1_FG008, KN542011.1_FG002, KN538771.1_FG010, KN539528.1_FG006, KN538967.1_FG021, KN538695.1_FG063, KN540170.1_FG001, KN539429.1_FG001, KN538722.1_FG039, KN539808.1_FG006, KN539627.1_FG006, KN539503.1_FG001, AMDW01040372.1_FG001,
KN543537.1_FG001, KN539144.1_FG006, KN539001.1_FG018, KN538745.1_FG018, KN542820.1_FG002, KN541485.1_FG001, KN538691.1_FG096, KN539673.1_FG005, KN538717.1_FG001, KN539122.1_FG008, KN538729.1_FG004, KN538721.1_FG006, KN539620.1_FG009, KN539288.1_FG015, KN539000.1_FG002, KN539298.1_FG003, KN538730.1_FG008, KN538893.1_FG033, KN539427.1_FG010, KN539153.1_FG012, KN540002.1_FG001, KN539970.1_FG001, KN539558.1_FG001, KN538803.1_FG033, KN542806.1_FG001,
KN539773.1_FG003, KN539003.1_FG012, KN539827.1_FG009, AMDW01034160.1_FG001, KN540135.1_FG003, KN541405.1_FG001, KN539151.1_FG009, KN539125.1_FG008, KN540069.1_FG001, KN540211.1_FG006, KN539267.1_FG010, KN540652.1_FG002, KN539120.1_FG004, KN538902.1_FG016, KN538812.1_FG010, KN540834.1_FG004, KN540650.1_FG004, KN542919.1_FG001, KN539300.1_FG006, KN539429.1_FG011, KN538938.1_FG001, KN541695.1_FG003, KN538798.1_FG028, KN539753.1_FG001, KN538687.1_FG061,
KN538738.1_FG031, KN539271.1_FG004, KN538960.1_FG015, AMDW01130768.1_FG001, KN538682.1_FG261, KN544732.1_FG001, KN539157.1_FG006, KN546027.1_FG001, KN539635.1_FG001, KN539372.1_FG006, KN538825.1_FG018, KN542842.1_FG001, KN541206.1_FG001, KN538886.1_FG012, KN539163.1_FG008, KN539639.1_FG006, KN538820.1_FG003, KN539542.1_FG006, KN538865.1_FG028, AMDW01072541.1_FG001, KN539043.1_FG007, KN539364.1_FG005, KN539492.1_FG004, KN538912.1_FG006, KN538715.1_FG059,
KN539752.1_FG006, KN539012.1_FG003, KN542036.1_FG001, KN539277.1_FG004, KN538833.1_FG061, KN539175.1_FG006, KN540877.1_FG001, KN543372.1_FG004, KN538955.1_FG004, KN541110.1_FG001, KN539330.1_FG007, KN538884.1_FG016, KN538681.1_FG141, KN539897.1_FG005, AMDW01044472.1_FG001, KN540484.1_FG007, KN539297.1_FG003, KN539186.1_FG014, KN539025.1_FG013, KN539314.1_FG009, KN538876.1_FG011, KN538838.1_FG057, KN541387.1_FG003, KN538889.1_FG051, KN539673.1_FG010,
KN538798.1_FG020, KN538732.1_FG013, AMDW01036074.1_FG001, KN541731.1_FG004, KN539002.1_FG007, KN539895.1_FG011, KN538895.1_FG003, KN541490.1_FG002, KN538811.1_FG037, KN539277.1_FG014, KN543445.1_FG002, KN539986.1_FG005, KN538691.1_FG142, AMDW01040580.1_FG001, KN538715.1_FG016, KN539202.1_FG009, KN539935.1_FG004, KN542803.1_FG001, KN538824.1_FG044, KN539312.1_FG012, KN539757.1_FG001, AMDW01032628.1_FG001, KN544597.1_FG001, KN538725.1_FG008, KN540104.1_FG003,
KN541596.1_FG003, KN538724.1_FG041, KN539851.1_FG001, KN538824.1_FG043, KN538702.1_FG078, KN540080.1_FG004, KN541470.1_FG005, KN538682.1_FG073, KN539211.1_FG010, KN539232.1_FG009, KN539717.1_FG002, KN538978.1_FG014, KN538750.1_FG017, KN540909.1_FG002, KN540623.1_FG001, KN542781.1_FG001, KN538826.1_FG010, KN539124.1_FG001, KN539875.1_FG002, KN539346.1_FG001, KN538726.1_FG003, KN538798.1_FG002, KN540517.1_FG001, KN539452.1_FG001, KN540811.1_FG003,
KN538808.1_FG044, KN541267.1_FG003, KN538691.1_FG012, KN541481.1_FG004, KN540400.1_FG001, KN540424.1_FG002, KN539201.1_FG009, KN539488.1_FG001, KN541472.1_FG001, KN541522.1_FG002, KN543402.1_FG001, KN539175.1_FG016, KN539055.1_FG009, KN539393.1_FG003, KN540120.1_FG003, KN539605.1_FG005, KN539112.1_FG004, KN538827.1_FG005, AMDW01010848.1_FG001, KN539043.1_FG003, AMDW01037387.1_FG001, KN542826.1_FG001, KN539829.1_FG004, KN540047.1_FG001, KN538799.1_FG030,
KN540514.1_FG003, KN539447.1_FG005, KN539783.1_FG004, KN539390.1_FG012, KN541252.1_FG001, KN539016.1_FG010, KN541003.1_FG001, AMDW01040729.1_FG001, KN538797.1_FG008, AMDW01075951.1_FG002, KN538803.1_FG039, KN539005.1_FG003, KN538739.1_FG011, KN538687.1_FG196, KN538825.1_FG022, KN539203.1_FG002, KN543372.1_FG003, AMDW01073695.1_FG001, KN540391.1_FG002, KN539141.1_FG010, AMDW01040065.1_FG001, KN541433.1_FG001, KN539159.1_FG013, KN538849.1_FG039, KN539640.1_FG001,
KN540017.1_FG001, AMDW01025096.1_FG001, KN538886.1_FG021, KN539526.1_FG008, KN540404.1_FG003, KN540524.1_FG002, KN544369.1_FG001, KN539614.1_FG005, KN538795.1_FG029, KN539822.1_FG005, KN539420.1_FG005, KN539195.1_FG018, KN539531.1_FG004, KN539891.1_FG009, KN538738.1_FG011, KN538681.1_FG145, KN541266.1_FG002, KN540546.1_FG003, KN541982.1_FG001, KN539656.1_FG010, KN538691.1_FG015, KN541948.1_FG001, KN538681.1_FG022, KN540015.1_FG004, KN538688.1_FG038,
KN539576.1_FG002, KN539857.1_FG011, KN539403.1_FG002, KN543168.1_FG001, KN539342.1_FG009, KN538836.1_FG006, KN539813.1_FG007, KN539425.1_FG005, KN538784.1_FG028, KN543055.1_FG002, KN538748.1_FG012, KN539987.1_FG007, KN543472.1_FG001, KN539684.1_FG013, AMDW01038608.1_FG001, KN538872.1_FG009, KN538979.1_FG009, KN541135.1_FG004, KN541082.1_FG001, KN542887.1_FG001, KN538777.1_FG004, KN538817.1_FG002, KN545063.1_FG001, KN539238.1_FG001, KN539630.1_FG003,
KN539567.1_FG005, KN539411.1_FG006, KN538821.1_FG011, KN539403.1_FG009, KN538815.1_FG001, KN538855.1_FG013, KN538859.1_FG039, KN538702.1_FG026, AMDW01037344.1_FG001, KN538855.1_FG011, AMDW01037298.1_FG001, KN539812.1_FG001, KN543781.1_FG002, KN538699.1_FG042, KN539017.1_FG007, KN539443.1_FG007, KN541513.1_FG001, KN543578.1_FG001, KN541465.1_FG001, KN540259.1_FG004, KN538945.1_FG014, KN540364.1_FG002, KN538981.1_FG005, KN539505.1_FG001, KN539578.1_FG002,
KN540576.1_FG001, KN539374.1_FG010, KN539248.1_FG003, KN539859.1_FG005, KN542555.1_FG001, AMDW01039016.1_FG001, KN540404.1_FG004, AMDW01010577.1_FG001, KN539344.1_FG007, KN539860.1_FG004, KN538714.1_FG037, KN539007.1_FG016, KN539897.1_FG002, KN540399.1_FG004, KN539020.1_FG013, KN539933.1_FG006, KN538870.1_FG027, KN543635.1_FG001, KN538894.1_FG010, KN538888.1_FG010, KN539018.1_FG003, KN539106.1_FG001, KN538724.1_FG055, KN539608.1_FG014, KN539724.1_FG002,
KN538962.1_FG001, KN540184.1_FG008, KN539429.1_FG005, KN539307.1_FG005, KN539593.1_FG011, KN540641.1_FG002, KN539925.1_FG009, AMDW01038616.1_FG001, KN538995.1_FG008, AMDW01141552.1_FG001, KN538845.1_FG003, KN538681.1_FG300, KN544483.1_FG001, KN539918.1_FG003, KN539298.1_FG001, KN540425.1_FG004, KN539028.1_FG011, KN539625.1_FG006, KN539334.1_FG001, KN544911.1_FG001, KN540528.1_FG001, KN541315.1_FG001, AMDW01039979.1_FG001, KN540438.1_FG001, KN539657.1_FG003,
KN539206.1_FG002, KN538830.1_FG013, KN539284.1_FG012, AMDW01141171.1_FG001, KN542009.1_FG003, KN540333.1_FG001, KN539235.1_FG008, KN538929.1_FG014, KN538967.1_FG018, KN538788.1_FG001, KN539565.1_FG003, KN539071.1_FG013, KN540561.1_FG004, KN538825.1_FG007, KN538985.1_FG017, KN540957.1_FG001, KN539520.1_FG004, KN539671.1_FG001, KN538734.1_FG036, KN539565.1_FG004, KN539239.1_FG006, KN539015.1_FG019, KN539260.1_FG001, KN539291.1_FG004, KN542210.1_FG001,
KN540435.1_FG004, KN539460.1_FG002, KN544406.1_FG002, KN539928.1_FG005, KN539361.1_FG004, KN538813.1_FG006, KN541611.1_FG001, KN539032.1_FG002, KN540428.1_FG002, KN541450.1_FG001, KN539445.1_FG004, KN539673.1_FG009, KN540350.1_FG002, KN538800.1_FG040, KN539064.1_FG006, KN542436.1_FG001, KN538682.1_FG269, KN540477.1_FG004, KN538954.1_FG009, KN539345.1_FG006, KN539068.1_FG014, KN541950.1_FG004, KN538726.1_FG090, KN540168.1_FG002, KN539348.1_FG013,
KN539790.1_FG007, KN540697.1_FG005, KN538744.1_FG010, KN538864.1_FG042, KN539133.1_FG003, KN539560.1_FG002, KN540204.1_FG003, KN538987.1_FG009, KN541986.1_FG001, KN541179.1_FG001, KN540299.1_FG004, KN538842.1_FG003, KN539001.1_FG001, KN538690.1_FG092, KN541620.1_FG002, KN542039.1_FG001, KN540151.1_FG003, KN539829.1_FG014, KN538882.1_FG009, KN539324.1_FG001, KN539489.1_FG006, KN539846.1_FG006, KN538878.1_FG043, KN542460.1_FG002, KN541497.1_FG002,
KN539592.1_FG005, KN538685.1_FG147, KN538892.1_FG021, KN538684.1_FG155, AMDW01039153.1_FG001, KN541495.1_FG001, KN539233.1_FG007, KN538978.1_FG003, KN539622.1_FG010, KN539344.1_FG005, KN539450.1_FG003, KN538786.1_FG019, KN538742.1_FG006, KN538709.1_FG108, KN539702.1_FG006, KN538798.1_FG007, AMDW01037641.1_FG001, AMDW01039815.1_FG001, KN539920.1_FG006, KN538705.1_FG059, KN540257.1_FG005, KN538868.1_FG018, KN538899.1_FG003, KN539188.1_FG001, AMDW01038984.1_FG001,
KN538829.1_FG012, KN542044.1_FG003, KN539438.1_FG001, KN540652.1_FG001, KN539057.1_FG013, KN539779.1_FG008, KN539861.1_FG003, KN538728.1_FG033, KN538985.1_FG003, KN540337.1_FG002, KN543587.1_FG001, KN539619.1_FG011, KN539225.1_FG003, KN539487.1_FG004, KN538715.1_FG126, KN538740.1_FG054, KN538682.1_FG022, KN538706.1_FG058, KN540547.1_FG002, KN538700.1_FG052, KN539706.1_FG004, KN538883.1_FG021, KN539777.1_FG004, KN538689.1_FG001, KN540498.1_FG002,
KN539612.1_FG001, KN538748.1_FG035, KN539308.1_FG009, KN540747.1_FG001, KN538760.1_FG035, KN539151.1_FG008, KN540473.1_FG001, KN539442.1_FG004, KN539384.1_FG002, AMDW01040819.1_FG001, KN540131.1_FG003, KN542918.1_FG001, KN540067.1_FG001, KN538928.1_FG001, KN539019.1_FG015, KN538748.1_FG008, KN539992.1_FG005, KN538682.1_FG271, KN540777.1_FG001, KN538725.1_FG062, KN539186.1_FG001, KN538947.1_FG003, KN538700.1_FG015, KN538743.1_FG007, KN542394.1_FG001,
KN540551.1_FG007, KN538720.1_FG001, KN543258.1_FG002, KN542185.1_FG003, KN539267.1_FG020, KN539873.1_FG006, KN539702.1_FG003, KN542023.1_FG001, KN540776.1_FG003, KN539486.1_FG007, KN540095.1_FG002, KN540902.1_FG002, KN540641.1_FG001, KN539121.1_FG011, KN538682.1_FG067, KN539532.1_FG011, KN540205.1_FG001, KN539831.1_FG005, KN538790.1_FG053, KN539850.1_FG006, KN540411.1_FG001, AMDW01056915.1_FG001, KN540972.1_FG002, KN538852.1_FG005, KN540350.1_FG006,
KN538763.1_FG010, KN539563.1_FG001, KN541606.1_FG001, KN538881.1_FG044
